A KEGG organism pathway
Organism: Bacteroidetes bacterium (Prokaryotes > Bacteria > Bacteroidota > unclassified Bacteroidetes)
The steps and any description are KEGG's general ones. This genome's genes are matched to them by orthology.

Reaction sequence 1
1. Pantothenate => D-4'-Phosphopantothenate. ATP + Pantothenate <=> ADP + D-4'-Phosphopantothenate (R03018, EC 2.7.1.33). Catalysed by type III pantothenate kinase: AEM51_02250.
2. D-4'-Phosphopantothenate => (R)-4'-Phosphopantothenoyl-L-cysteine. CTP + D-4'-Phosphopantothenate + L-Cysteine <=> CMP + Diphosphate + (R)-4'-Phosphopantothenoyl-L-cysteine (R04231, EC 6.3.2.5). Catalysed by phosphopantothenoylcysteine decarboxylase / phosphopantothenate---cysteine ligase: AEM51_05355.
3. (R)-4'-Phosphopantothenoyl-L-cysteine => Pantetheine 4'-phosphate. (R)-4'-Phosphopantothenoyl-L-cysteine <=> Pantetheine 4'-phosphate + CO2 (R03269, EC 4.1.1.36). Catalysed by phosphopantothenoylcysteine decarboxylase / phosphopantothenate---cysteine ligase: AEM51_05355.
4. Pantetheine 4'-phosphate <=> Dephospho-CoA. ATP + Pantetheine 4'-phosphate <=> Diphosphate + Dephospho-CoA (R03035, EC 2.7.7.3). Catalysed by pantetheine-phosphate adenylyltransferase: AEM51_03260.
5. Dephospho-CoA => CoA. ATP + Dephospho-CoA <=> ADP + CoA (R00130, EC 2.7.1.24). Catalysed by dephospho-CoA kinase: AEM51_06125.

Reaction sequence 2 (genes listed for only part of it)
1. L-Valine <=> 3-Methyl-2-oxobutanoic acid. L-Valine + 2-Oxoglutarate <=> 3-Methyl-2-oxobutanoic acid + L-Glutamate (R01214, EC 2.6.1.42). Catalysed by branched-chain amino acid aminotransferase: AEM51_07450, AEM51_10320.
2. 3-Methyl-2-oxobutanoic acid => 2-Dehydropantoate. 5,10-Methylenetetrahydrofolate + 3-Methyl-2-oxobutanoic acid + H2O <=> Tetrahydrofolate + 2-Dehydropantoate (R01226, EC 2.1.2.11). Catalysed by 3-methyl-2-oxobutanoate hydroxymethyltransferase: AEM51_04515.
3. 2-Dehydropantoate <=> (R)-Pantoate. Reaction R02472. No gene is listed for this step.
4. New starting compound: L-Aspartate => beta-Alanine. L-Aspartate <=> beta-Alanine + CO2 (R00489, EC 4.1.1.11). Catalysed by aspartate 1-decarboxylase: AEM51_12785.
5. (R)-Pantoate + beta-Alanine => Pantothenate. ATP + (R)-Pantoate + beta-Alanine <=> AMP + Diphosphate + Pantothenate (R02473, EC 6.3.2.1). Catalysed by pantoate--beta-alanine ligase: AEM51_12515.

Further reactions
- 3-Aminopropanal => beta-Alanine. 3-Aminopropanal + NAD+ + H2O <=> beta-Alanine + NADH + H+ (R00904, EC 1.2.1.3). Catalysed by aldehyde dehydrogenase (NAD+): AEM51_01545.
- Pantetheine => Pantetheine 4'-phosphate. ATP + Pantetheine <=> ADP + Pantetheine 4'-phosphate (R02971, EC 2.7.1.33). Catalysed by type III pantothenate kinase: AEM51_02250.
- N-((R)-Pantothenoyl)-L-cysteine => (R)-4'-Phosphopantothenoyl-L-cysteine. ATP + N-((R)-Pantothenoyl)-L-cysteine <=> ADP + (R)-4'-Phosphopantothenoyl-L-cysteine (R04391, EC 2.7.1.33). Catalysed by type III pantothenate kinase: AEM51_02250.

The pathway described above: Pantothenate and CoA biosynthesis - Bacteroidetes bacterium
KEGG pathway bbau00770
Class: Metabolism > Metabolism of cofactors and vitamins

Modules complete in this genome
- Coenzyme A biosynthesis, pantothenate => CoA (M00120)
